Methylglyoxal degradation in Limosa lapponica baueri

Class: Secondary metabolite metabolism. Proteins placed by automatic annotation (unreviewed entries).

Sub-pathway: (R)-lactate from methylglyoxal
Step 1 of 2: lactoylglutathione lyase (EC 4.4.1.5). Genes: llap_2542 (A0A2I0UMA5)
  (R)-S-lactoylglutathione = methylglyoxal + glutathione [RHEA:19069]
